A KEGG organism pathway
Organism: Candidatus Malacoplasma girerdii (Prokaryotes > Bacteria > Mycoplasmatota > Malacoplasma)
Projected from a reference pathway through KEGG orthologs, so not all of it need apply to this organism.
Only part of this genome's gene assignments is listed here.

Reactions
- D-Glucose 6-phosphate <=> D-Fructose 6-phosphate (R00771, EC 5.3.1.9). Catalysed by glucose-6-phosphate isomerase: pgi (MGM1_2960).
- alpha,alpha-Trehalose => alpha,alpha'-Trehalose 6-phosphate. alpha,alpha-Trehalose + Protein N(pi)-phospho-L-histidine <=> alpha,alpha'-Trehalose 6-phosphate + Protein histidine (R02780, EC 2.7.1.201). Catalysed by sugar PTS system EIIA component: MGM1_0530.
- Maltose => Maltose 6'-phosphate. Protein N(pi)-phospho-L-histidine + Maltose <=> Protein histidine + Maltose 6'-phosphate (R04111, EC 2.7.1.208). Catalysed by sugar PTS system EIIA component: MGM1_0530.

The pathway described above: Starch and sucrose metabolism - Candidatus Malacoplasma girerdii
KEGG pathway mgj00500
Class: Metabolism > Carbohydrate metabolism
